Glycerol degradation via glycerol kinase pathway in Bradyrhizobium cytisi

Class: Polyol metabolism. Proteins placed by automatic annotation (unreviewed entries).

Sub-pathway: sn-glycerol 3-phosphate from glycerol
Step 1 of 1: glycerol kinase (EC 2.7.1.30). Genes: glpK (FXB38_34000, A0A5S4W3T1)
  glycerol + ATP = sn-glycerol 3-phosphate + ADP + H(+) [RHEA:21644]
